Other types of O-glycan biosynthesis - Nocardiopsis dassonvillei
KEGG pathway nda00514
Organism: Nocardiopsis dassonvillei (Prokaryotes > Bacteria > Actinomycetota > Nocardiopsis)
Genes are placed on KEGG's reference pathway by orthology. The organism may not use every step.
Class: Metabolism > Glycan biosynthesis and metabolism

O-linked glycosylation is the attachment of monosaccharides to the hydroxyl groups of amino acids, mostly serine and threonine, and is found in eukaryotes, archaea and bacteria. O-glycans exhibit diverse types of modifications where the innermost monosaccharide is N-acetylgalactosamine (map00512), mannose in mammals (map00515), and others (this map) including N-acetylglucosamine, fucose, glucose, galactose, mannose in yeast and arabinose in plants.

## Reactions
* Dolichyl phosphate D-mannose + [Protein]-L-serine <=> Dolichyl phosphate + G13027 (R07620, EC 2.4.1.109). Catalysed by dolichyl-phosphate-mannose-protein mannosyltransferase: Ndas_4076.
